S-adenosyl-L-methionine biosynthesis in Myotis brandtii

Class: Amino-acid biosynthesis. Proteins placed by automatic annotation (unreviewed entries).

Sub-pathway: S-adenosyl-L-methionine from L-methionine
Step 1 of 1: methionine adenosyltransferase (EC 2.5.1.6). Genes: D623_10018187 (S7N2D6), D623_10011333 (S7Q373)
  L-methionine + ATP + H2O = S-adenosyl-L-methionine + phosphate + diphosphate [RHEA:21080]

Not placed at a step:
Other members. Genes: D623_10034865 (S7PIA0)
